# LRRTM1
Organism: Callithrix jacchus

Ligands in cell-cell communication lists:
- NRXN1: listed by ConnectomeDB2025; inferred from the human pair; PMID 20519524